# Lysine degradation - Branchiostoma floridae (Florida lancelet)
KEGG pathway bfo00310
Organism: Branchiostoma floridae (Florida lancelet) (Eukaryotes > Animals > other Chordates > Cephalochordates)
Projected from a reference pathway through KEGG orthologs, so not all of it need apply to this organism.
Class: Metabolism > Amino acid metabolism

[Lysine degradation, lysine => saccharopine => acetoacetyl-CoA (module M00032, complete in this genome)]
(1) L-Lysine => N6-(L-1,3-Dicarboxypropyl)-L-lysine. N6-(L-1,3-Dicarboxypropyl)-L-lysine + NADP+ + H2O <=> L-Lysine + 2-Oxoglutarate + NADPH + H+ (R00716, EC 1.5.1.8). Catalysed by alpha-aminoadipic semialdehyde synthase: 118415155, 118415358, 118415478, 118427549.
(2) N6-(L-1,3-Dicarboxypropyl)-L-lysine <=> L-2-Aminoadipate 6-semialdehyde. N6-(L-1,3-Dicarboxypropyl)-L-lysine + NAD+ + H2O <=> L-Glutamate + L-2-Aminoadipate 6-semialdehyde + NADH + H+ (R02313, EC 1.5.1.9). Catalysed by alpha-aminoadipic semialdehyde synthase: 118415155, 118415358, 118415478, 118427549.
(3) L-2-Aminoadipate 6-semialdehyde => L-2-Aminoadipate. L-2-Aminoadipate 6-semialdehyde + NAD+ + H2O <=> L-2-Aminoadipate + NADH + H+ (R03102, EC 1.2.1.31). Catalysed by aldehyde dehydrogenase family 7 member A1: 118409632. Alternatively: L-2-Aminoadipate 6-semialdehyde + NADP+ + H2O <=> L-2-Aminoadipate + NADPH + H+ (R03103, EC 1.2.1.31). Catalysed by aldehyde dehydrogenase family 7 member A1: 118409632.
(4) L-2-Aminoadipate <=> 2-Oxoadipate. L-2-Aminoadipate + 2-Oxoglutarate <=> 2-Oxoadipate + L-Glutamate (R01939, EC 2.6.1.39). Catalysed by kynurenine/2-aminoadipate aminotransferase: 118419012, 118419877.
(5) 2-Oxoadipate + Enzyme N6-(lipoyl)lysine => [Dihydrolipoyllysine-residue succinyltransferase] S-glutaryldihydrolipoyllysine. 2-Oxoadipate + Enzyme N6-(lipoyl)lysine <=> [Dihydrolipoyllysine-residue succinyltransferase] S-glutaryldihydrolipoyllysine + CO2 (R01940, EC 1.2.4.-). Catalysed by 2-oxoadipate dehydrogenase E1 component: 118411503. Alternatively: 2-Oxoadipate + Thiamin diphosphate <=> 4-Carboxy-1-hydroxybutyryl-ThPP + CO2 (R13166, EC 1.2.4.-). Catalysed by 2-oxoadipate dehydrogenase E1 component: 118411503. Then: 4-Carboxy-1-hydroxybutyryl-ThPP + Enzyme N6-(lipoyl)lysine <=> [Dihydrolipoyllysine-residue succinyltransferase] S-glutaryldihydrolipoyllysine + Thiamin diphosphate (R13167, EC 1.2.4.-). Catalysed by 2-oxoadipate dehydrogenase E1 component: 118411503.
(6) [Dihydrolipoyllysine-residue succinyltransferase] S-glutaryldihydrolipoyllysine => Glutaryl-CoA. Glutaryl-CoA + Enzyme N6-(dihydrolipoyl)lysine <=> CoA + [Dihydrolipoyllysine-residue succinyltransferase] S-glutaryldihydrolipoyllysine (R02571, EC 2.3.1.61). Catalysed by 2-oxoglutarate dehydrogenase E2 component (dihydrolipoamide succinyltransferase): 118425082.
- Alternative to steps 5-6: 2-Oxoadipate => Glutaryl-CoA. 2-Oxoadipate + CoA + NAD+ <=> Glutaryl-CoA + CO2 + NADH + H+ (R01933, EC 1.2.1.-). Catalysed by dihydrolipoyl dehydrogenase: 118408598; 2-oxoglutarate dehydrogenase E2 component (dihydrolipoamide succinyltransferase): 118425082; 2-oxoadipate dehydrogenase E1 component: 118411503.
(7) New starting compound: Enzyme N6-(dihydrolipoyl)lysine => Enzyme N6-(lipoyl)lysine. Enzyme N6-(dihydrolipoyl)lysine + NAD+ <=> Enzyme N6-(lipoyl)lysine + NADH + H+ (R07618, EC 1.8.1.4). Catalysed by dihydrolipoyl dehydrogenase: 118408598.
(8) From the product of step 6: Glutaryl-CoA => Crotonoyl-CoA. Glutaryl-CoA + Electron-transferring flavoprotein <=> Crotonoyl-CoA + Reduced electron-transferring flavoprotein + CO2 (R02488, EC 1.3.8.6). Catalysed by glutaryl-CoA dehydrogenase: 118432442.
(9) Crotonoyl-CoA => (S)-3-Hydroxybutanoyl-CoA. (S)-3-Hydroxybutanoyl-CoA <=> Crotonoyl-CoA + H2O (R03026, EC 4.2.1.17). Catalysed by enoyl-CoA hydratase: 118416087; enoyl-CoA hydratase / 3-hydroxyacyl-CoA dehydrogenase / 3,2-trans-enoyl-CoA isomerase: 118407380, 118430607; enoyl-CoA hydratase / long-chain 3-hydroxyacyl-CoA dehydrogenase: 118404846.
(10) (S)-3-Hydroxybutanoyl-CoA <=> Acetoacetyl-CoA. (S)-3-Hydroxybutanoyl-CoA + NAD+ <=> Acetoacetyl-CoA + NADH + H+ (R01975, EC 1.1.1.35). Catalysed by 3-hydroxyacyl-CoA dehydrogenase: 118410867; enoyl-CoA hydratase / 3-hydroxyacyl-CoA dehydrogenase / 3,2-trans-enoyl-CoA isomerase: 118407380, 118430607.

[Further reactions]
- Acetoacetyl-CoA => Acetyl-CoA. 2 Acetyl-CoA <=> CoA + Acetoacetyl-CoA (R00238, EC 2.3.1.9). Catalysed by acetyl-CoA C-acetyltransferase: 118413432, 118422406, 118422812.
- L-Pipecolate => (S)-2,3,4,5-Tetrahydropyridine-2-carboxylate. L-Pipecolate + Oxygen <=> (S)-2,3,4,5-Tetrahydropyridine-2-carboxylate + Hydrogen peroxide (R02204, EC 1.5.3.7). Catalysed by sarcosine oxidase / L-pipecolate oxidase: 118425758, 118426368, 118421885.
- Procollagen 5-hydroxy-L-lysine => 5-(D-Galactosyloxy)-L-lysine-procollagen. UDP-alpha-D-galactose + Procollagen 5-hydroxy-L-lysine <=> UDP + 5-(D-Galactosyloxy)-L-lysine-procollagen (R03380, EC 2.4.1.50). Catalysed by collagen beta-1,O-galactosyltransferase: 118420883.
- L-Hydroxylysine => 5-Phosphooxy-L-lysine. GTP + L-Hydroxylysine <=> GDP + 5-Phosphooxy-L-lysine (R03378, EC 2.7.1.81). Catalysed by hydroxylysine kinase: 118414920, 118409101, 118409804, 118432493.
- Protein lysine => Protein N6-methyl-L-lysine. Protein lysine + S-Adenosyl-L-methionine <=> Protein N6-methyl-L-lysine + S-Adenosyl-L-homocysteine (R03875, EC 2.1.1.354, 2.1.1.355, 2.1.1.356, 2.1.1.357, 2.1.1.359, 2.1.1.360, 2.1.1.361, 2.1.1.364, 2.1.1.367, 2.1.1.60). Catalysed by [histone H3]-lysine9 N-methyltransferase (ecotropic virus integration site 1 protein): 118430266; [histone H3]-lysine4 N-trimethyltransferase ASH1L: 118409424; [histone H3]-lysine4 N-trimethyltransferase MLL3: 118403620, 118403621; [histone H3]-lysine4 N-trimethyltransferase MLL5: 118416183; [histone H3]-lysine9 N-trimethyltransferase SUV39H: 118415972; [histone H3]-lysine9 N-trimethyltransferase EHMT: 118420693; [histone H3]-lysine4 N-trimethyltransferase SETD1: 118411046, 118425946; [histone H3]-lysine36 N-trimethyltransferase: 118405673; [histone H3]-lysine36 N-dimethyltransferase NSD2: 118413224; [histone H3]-lysine4/36 N-trimethyltransferase SMYD: 118421372; [histone H3]-lysine79 N-trimethyltransferase: 118431258; [histone H4]-lysine20 N-methyltransferase SETD8: 118426346; [histone H3]-lysine27 N-trimethyltransferase EZH2: 118425900; [histone H3]-lysine4 N-methyltransferase: 118404594; [histone H3]-lysine9 N-trimethyltransferase PRDM2: 118430136; [histone H3]-lysine36 N-dimethyltransferase SETMAR: 118416000; calmodulin-lysine N-methyltransferase: 118429285; [histone H4]-lysine20 N-methyltransferase PRDM6: 118409536; [histone H3]-lysine4 N-trimethyltransferase PRDM7/9: 118414628, 118412908.
- Protein N6-methyl-L-lysine => Protein N6,N6-dimethyl-L-lysine. S-Adenosyl-L-methionine + Protein N6-methyl-L-lysine <=> S-Adenosyl-L-homocysteine + Protein N6,N6-dimethyl-L-lysine (R04866, EC 2.1.1.354, 2.1.1.355, 2.1.1.356, 2.1.1.357, 2.1.1.359, 2.1.1.360, 2.1.1.362, 2.1.1.60). Catalysed by [histone H3]-lysine4 N-trimethyltransferase ASH1L: 118409424; [histone H3]-lysine4 N-trimethyltransferase MLL3: 118403620, 118403621; [histone H3]-lysine4 N-trimethyltransferase MLL5: 118416183; [histone H3]-lysine9 N-trimethyltransferase SUV39H: 118415972; [histone H3]-lysine9 N-trimethyltransferase EHMT: 118420693; [histone H3]-lysine4 N-trimethyltransferase SETD1: 118411046, 118425946; [histone H3]-lysine36 N-trimethyltransferase: 118405673; [histone H3]-lysine36 N-dimethyltransferase NSD2: 118413224; [histone H3]-lysine4/36 N-trimethyltransferase SMYD: 118421372; [histone H3]-lysine79 N-trimethyltransferase: 118431258; [histone H4]-N-methyl-L-lysine20 N-methyltransferase: 118413910; [histone H3]-lysine27 N-trimethyltransferase EZH2: 118425900; [histone H3]-lysine9 N-trimethyltransferase PRDM2: 118430136; [histone H3]-lysine36 N-dimethyltransferase SETMAR: 118416000; calmodulin-lysine N-methyltransferase: 118429285; [histone H3]-lysine4 N-trimethyltransferase PRDM7/9: 118414628, 118412908.
- Protein N6,N6-dimethyl-L-lysine => Protein N6,N6,N6-trimethyl-L-lysine. S-Adenosyl-L-methionine + Protein N6,N6-dimethyl-L-lysine <=> S-Adenosyl-L-homocysteine + Protein N6,N6,N6-trimethyl-L-lysine (R04867, EC 2.1.1.354, 2.1.1.355, 2.1.1.356, 2.1.1.359, 2.1.1.360, 2.1.1.366, 2.1.1.60). Catalysed by [histone H3]-lysine4 N-trimethyltransferase ASH1L: 118409424; [histone H3]-lysine4 N-trimethyltransferase MLL3: 118403620, 118403621; [histone H3]-lysine4 N-trimethyltransferase MLL5: 118416183; [histone H3]-lysine9 N-trimethyltransferase SUV39H: 118415972; [histone H3]-lysine9 N-trimethyltransferase EHMT: 118420693; [histone H3]-N6,N6-dimethyl-lysine9 N-methyltransferase: 118414026; [histone H3]-lysine4 N-trimethyltransferase SETD1: 118411046, 118425946; [histone H3]-lysine36 N-trimethyltransferase: 118405673; [histone H3]-lysine36 N-dimethyltransferase NSD2: 118413224; [histone H3]-lysine4/36 N-trimethyltransferase SMYD: 118421372; [histone H3]-lysine79 N-trimethyltransferase: 118431258; [histone H3]-lysine27 N-trimethyltransferase EZH2: 118425900; [histone H3]-lysine9 N-trimethyltransferase PRDM2: 118430136; calmodulin-lysine N-methyltransferase: 118429285; [histone H3]-lysine4 N-trimethyltransferase PRDM7/9: 118414628, 118412908.
- N6,N6,N6-Trimethyl-L-lysine => (3S)-3-Hydroxy-N6,N6,N6-trimethyl-L-lysine. N6,N6,N6-Trimethyl-L-lysine + 2-Oxoglutarate + Oxygen <=> (3S)-3-Hydroxy-N6,N6,N6-trimethyl-L-lysine + Succinate + CO2 (R03451, EC 1.14.11.8). Catalysed by trimethyllysine dioxygenase: 118427387, 118431537.
- 4-Trimethylammoniobutanal => 4-Trimethylammoniobutanoate. 4-Trimethylammoniobutanal + NAD+ + H2O <=> 4-Trimethylammoniobutanoate + NADH + H+ (R03283, EC 1.2.1.3, 1.2.1.47). Catalysed by aldehyde dehydrogenase (NAD+): 118406638, 118425787, 118426095; aldehyde dehydrogenase family 9 member A1: 118422089; aldehyde dehydrogenase family 7 member A1: 118409632.
- 4-Trimethylammoniobutanoate => Carnitine. 4-Trimethylammoniobutanoate + 2-Oxoglutarate + Oxygen <=> Carnitine + Succinate + CO2 (R02397, EC 1.14.11.1). Catalysed by gamma-butyrobetaine dioxygenase: 118414311, 118415037, 118413080, 118406318, 118406880.

[Compounds on the reference map, across all species]
Acetyl-CoA; 2-Oxoglutarate; Glycine; Succinate; L-Lysine; Thiamin diphosphate; Butanoyl-CoA; Acetoacetate; 2-Oxoadipate; Acetoacetyl-CoA; L-Pipecolate; 5-Aminopentanoate; N6-(L-1,3-Dicarboxypropyl)-L-lysine; (S)-2,3,4,5-Tetrahydropyridine-2-carboxylate; Carnitine; Glutarate; Glutaryl-CoA; D-Lysine; Crotonoyl-CoA; L-2-Aminoadipate; 5-Aminopentanamide; (R)-2-Hydroxyglutarate; (3S)-3,6-Diaminohexanoate; (S)-3-Hydroxybutanoyl-CoA; 4-Trimethylammoniobutanal; 4-Trimethylammoniobutanoate; (3S,5S)-3,5-Diaminohexanoate; Procollagen 5-hydroxy-L-lysine; (3S)-3-Hydroxy-N6,N6,N6-trimethyl-L-lysine; Cadaverine; Protein lysine; N6-Acetyl-L-lysine; 5-Acetamidopentanoate; (S)-2-Hydroxyglutarate; 6-Amino-2-oxohexanoate; 5-Oxopentanoate; 5-Phosphooxy-L-lysine; (S)-5-Amino-3-oxohexanoic acid; N6,N6,N6-Trimethyl-L-lysine; D-Lysopine; L-2-Aminoadipate 6-semialdehyde; Delta1-Piperideine-2-carboxylate; 5-(D-Galactosyloxy)-L-lysine-procollagen; (2R,5S)-2,5-Diaminohexanoate; L-3-Aminobutyryl-CoA; Protein N6-methyl-L-lysine; Protein N6,N6-dimethyl-L-lysine; Protein N6,N6,N6-trimethyl-L-lysine; 6-Acetamido-2-oxohexanoate; 2-Amino-5-oxohexanoate; [Dihydrolipoyllysine-residue succinyltransferase] S-glutaryldihydrolipoyllysine; 5-Aminopentanal; Enzyme N6-(lipoyl)lysine; Enzyme N6-(dihydrolipoyl)lysine; L-Hydroxylysine; 4-Carboxy-1-hydroxybutyryl-ThPP

[Modules complete in this genome]
- Lysine degradation, lysine => saccharopine => acetoacetyl-CoA (M00032)

[Related pathways]
- Citrate cycle (TCA cycle); Lysine biosynthesis; Biotin metabolism
